S-methyl-5'-thioadenosine degradation I

Organism: Quercus lobata
Source: ValleyoakCyc enzyme list, placed on PMN pathways by enzyme name (computationally predicted pathway/genome database)

Identifier: PWY-6754
Pathway class: S-methyl-5'-thioadenosine Degradation
Part of: L-methionine salvage cycle I (bacteria and plants); L-methionine salvage cycle II (plants)
Linked pathways: S-methyl-5'-thioadenosine -> spermine biosynthesis -> spermidine biosynthesis I
Evidence in the reference record: experimental
References: PMID 15557090

Summary (from the reference record of this pathway):
General Background S-methyl-5'-thioadenosine (MTA) is a side product in the biosynthesis of several important compounds. An important case is polyamine synthesis, where L-methionine is consumed through the utilization of S-adenosyl-L-methionine (SAM) in a reaction that releases MTA (see the pathway superpathway of polyamine biosynthesis II). MTA is a strong inhibitor of polyamine biosynthesis and transmethylation reactions, and its concentration needs to be tightly regulated. Another example is found in the pathogen Pseudomonas aeruginosa, where MTA is a by product in the synthesis of the autoinducer compounds PAI-1 and PAI-2 (see autoinducer AI-1 biosynthesis). To ensure that the pathways that produce MTA as a byproduct are not blocked, the organism must remove this compound. The most common way of achieving it is through the methionine salvage pathway, in which MTA is recycled through a series of reactions back to AMP and L-methionine. While the methionine salvage pathway is widely conserved, its initial steps, converting MTA to S-methyl-5-thio-α-D-ribose 1-phosphate, differ among microorganisms and plants (such as the bacteria Klebsiella pneumoniae [PMID 8694776] and Bacillus subtilis [PMID 12022921]), protozoans (such as Giardia intestinalis and Plasmodium falciparum [PMID 2854458]) and mammalian cells. The different routes employed by these organisms are described in the different pathways under S-methyl-5'-thioadenosine Degradation. About This Pathway This pathway is found mostly in bacteria and plants. In it MTA is degraded to S-methyl-5-thio-α-D-ribose 1-phosphate (MTRP) in two steps; MTA is initially cleaved to adenine and S-methyl-5-thio-D-ribose (MTR) by 5'-methylthioadenosine nucleosidase, followed by phosphorylation of MTR to MTRP by 5'-methylthioribose kinase.

Reactions in order:
1. S-methyl-5'-thioadenosine + H2O => 5-(methylsulfanyl)-D-ribose + adenine (EC 3.2.2.9, 3.2.2.16; METHYLTHIOADENOSINE-NUCLEOSIDASE-RXN)
   enzyme: 5'-methylthioadenosine nucleosidase, encoded by QL04P040420, QL04P040433, QL08P011540, QL09P023633, QL09P023701, QL02P022439, QL11P047455
2. ATP + 5-(methylsulfanyl)-D-ribose => H+ + ADP + S-methyl-5-thio-α-D-ribose 1-phosphate (EC 2.7.1.100; 5-METHYLTHIORIBOSE-KINASE-RXN)
   enzyme: MTR kinase, encoded by QL11P033306, QL11P033356, QL11P033359, QL11P033367

Genes (11): QL04P040420, QL04P040433, QL08P011540, QL09P023633, QL09P023701, QL02P022439, QL11P047455, QL11P033306, QL11P033356, QL11P033359, MTK
